RNA processing > pre-mRNA splicing > spliceosome-associated non-snRNP MOS4-associated complex (MAC) > associated components > component Bud13
Eragrostis curvula, MapMan bin assignment (PLAZA 5.0)

Identifier: 16.2.5.2.10
Parent bin: RNA processing > pre-mRNA splicing > spliceosome-associated non-snRNP MOS4-associated complex (MAC) > associated components

Genes assigned to this bin (2):
- EJB05_46417
- EJB05_46433
